Organism: Gossypium hirsutum
Source: MapMan bin assignment (PLAZA 5.0)

Genes assigned to this bin (11):
Gohir.A01G024000, Gohir.A01G092400, Gohir.A07G192800, Gohir.A09G219500, Gohir.A10G115300, Gohir.A13G131866, Gohir.D01G022000, Gohir.D01G076800, Gohir.D07G199200, Gohir.D09G221700, Gohir.D10G151200

MapMan bin: Vesicle trafficking > ER export trafficking > protein cargo receptor activities > P24 GPI-anchor protein cargo receptor complex > component p24-beta
Identifier: 22.1.2.1.1
Parent bin: Vesicle trafficking > ER export trafficking > protein cargo receptor activities > P24 GPI-anchor protein cargo receptor complex
